# Tnfrsf1b
Organism: Rattus norvegicus (translated from human by orthology)
Evidence: text mining, prediction, high-throughput screens or automatic expansion of pathway diagrams; not curated as such by hand
Identifier: Q80WY6
Protein name: Tumor necrosis factor receptor superfamily member 1B

Text-mined or predicted regulation:
1. Cdk1 (Cyclin-dependent kinase 1) acts on Tnfrsf1b [NetworKIN; PMID 17570479]
2. Mapk8 acts on Tnfrsf1b [NetworKIN; PMID 17570479]
3. Sp1 (Transcription factor Sp1) induces transcription of Tnfrsf1b [ExTRI; PMID 22019592, 22615874, 8954938]
4. A0A0G2JSI8 induces transcription of Tnfrsf1b [ExTRI, HTRIdb, RegNetwork, TRED, DoRothEA confidence D; PMID 7476976, 20610535]
5. Mitf induces transcription of Tnfrsf1b [ExTRI, PAZAR, DoRothEA confidence D; PMID 9326226, 21258399]
6. A0A8I5ZMQ8 regulates transcription of Tnfrsf1b [PAZAR, DoRothEA confidence D; PMID 21795385]
7. Cux1 induces transcription of Tnfrsf1b [ExTRI; PMID 22615874]
8. E2f4 regulates transcription of Tnfrsf1b [PAZAR, DoRothEA confidence D; PMID 21247883]
9. Ets1 regulates transcription of Tnfrsf1b [ARACNe-GTEx, PAZAR, DoRothEA confidence D; PMID 20019798]
10. Gata2 (Endothelial transcription factor GATA-2) regulates transcription of Tnfrsf1b [PAZAR, DoRothEA confidence D; PMID 21808000]
11. Hand1 (Heart- and neural crest derivatives-expressed protein 1) induces transcription of Tnfrsf1b [ExTRI; PMID 10837146]
12. Hand2 (Heart- and neural crest derivatives-expressed protein 2) induces transcription of Tnfrsf1b [ExTRI; PMID 10837146]
13. Tal1 regulates transcription of Tnfrsf1b [ARACNe-GTEx, PAZAR, DoRothEA confidence D; PMID 21795385]
14. Tcf12 (Transcription factor 12) induces transcription of Tnfrsf1b [ExTRI; PMID 7565756]
15. Tp53 (Cellular tumor antigen p53) regulates transcription of Tnfrsf1b [PAZAR, DoRothEA confidence D; PMID 21394211]
16. Transcription factors without a cited paper, each regulates transcription of Tnfrsf1b: Adnp [ReMap, DoRothEA confidence D]; E2f6 [ENCODE-proximal]; Fos, Foxp1, Tfap2c, Zfp263 [PAZAR, DoRothEA confidence D]; Rara [ARACNe-GTEx, RegNetwork, TRED, DoRothEA confidence D]; Spi1 [ARACNe-GTEx, PAZAR, DoRothEA confidence D]
17. Phosphorylation at Thr438 by Cdk1 [KEA; PMID 17570479]; Mapk8 [KEA; PMID 17570479]